Dimethylallyl diphosphate biosynthesis in Heterobasidion irregulare TC 32-1

Class: Isoprenoid biosynthesis. Proteins placed by automatic annotation (unreviewed entries).

Sub-pathway: dimethylallyl diphosphate from isopentenyl diphosphate
Step 1 of 1: isopentenyl-diphosphate Delta-isomerase (EC 5.3.3.2). Genes: HETIRDRAFT_407920 (W4KK66), HETIRDRAFT_31013 (W4KMX3)
  isopentenyl diphosphate = dimethylallyl diphosphate [RHEA:23284]
